One subsystem of EMBL GEMs Formosa algae KMM 3553, a genome-scale metabolic model of Formosa algae KMM 3553: 9 reactions and 9 genes.
The model file names no subsystems; reactions are grouped by the subsystem or pathway that their identifiers have in BiGG, VMH, KEGG or MetaCyc, so a group may be only a fragment of its pathway.

- NADP+ + D-Serine <=> 2-Aminomalonate semialdehyde + H+ + NADPH in the cytosol. D-serine dehydrogenase, encoded by WP_057783475.1.
- NADP+ + L-Serine <=> 2-Aminomalonate semialdehyde + H+ + NADPH in the cytosol. L-serine dehydrogenase (EC 1.1.1.276), encoded by WP_057783475.1.
- 3-Phospho-D-glycerate + NAD+ => 3-Phosphohydroxypyruvate + H+ + NADH in the cytosol. Phosphoglycerate dehydrogenase (EC 1.1.1.95), encoded by WP_057780670.1 or WP_057782097.1 or WP_057783608.1.
- 3-Phosphohydroxypyruvate + L-Glutamate => 2-Oxoglutarate + O-Phospho-L-serine in the cytosol. Phosphoserine transaminase (EC 2.6.1.52), encoded by WP_057782096.1.
- H2O + O-Phospho-L-serine => Phosphate + L-Serine in the cytosol. Phosphoserine phosphatase (L-serine) (EC 3.1.3.3), encoded by WP_057779348.1.
- L-Serine + 5,6,7,8-Tetrahydrofolate <=> Glycine + H2O + 5,10-Methylenetetrahydrofolate in the cytosol. Glycine hydroxymethyltransferase, reversible (EC 2.1.2.1), encoded by WP_057783392.1.
- Acetyl-CoA + Glycine <=> L-2-Amino-3-oxobutanoate + CoA in the cytosol. Glycine C-acetyltransferase (EC 2.3.1.37), encoded by WP_057781660.1.
- L-Serine => Ammonium + Pyruvate in the cytosol. L-serine deaminase (EC 4.3.1.19), encoded by WP_057779054.1.
- D-Serine => Ammonium + Pyruvate in the cytosol. D-serine deaminase (EC 4.3.1.18), encoded by WP_057779054.1.

Genes: WP_057783475.1, WP_057783392.1, WP_057781660.1, WP_057780670.1, WP_057782097.1, WP_057783608.1, WP_057782096.1, WP_057779348.1, WP_057779054.1

Subsystem: Glycine and Serine Metabolism